Type VI secretion system in Spartinivicinus ruber S2-4-1H

Genome GCF_011009015.1 (Gammaproteobacteria); 15 of 25 orthologous groups present.

- TssA, Type VI secretion system cap component TssA/VasJ/EvfE, contains ImpA_N domain (COG3515): G4Y78_RS07020 (WP_163832356.1, 548 aa)
- TssB, Type VI secretion system sheath component TssB/VipA/Hcp2 (COG3516): G4Y78_RS07025 (WP_163832357.1, 166 aa)
- TssC, Type VI secretion system sheath component TssC/VipB (COG3517): G4Y78_RS07030 (WP_163832358.1, 494 aa)
- TssD, Type VI secretion system tube protein TssD/Hcp (COG3157): G4Y78_RS04540 (WP_163831903.1, 171 aa), G4Y78_RS28010 (WP_163836226.1, 171 aa)
- TssE, Type VI secretion system baseplate component TssE (COG3518): G4Y78_RS07035 (WP_163832359.1, 138 aa)
- TssF, Type VI secretion system baseplate component TssF/VasA (COG3519): G4Y78_RS07040 (WP_163832360.1, 593 aa)
- TssG, Type VI secretion system baseplate component TssG (COG3520): G4Y78_RS07045 (WP_163832361.1, 338 aa)
- TssI, Type VI secretion system spike component VgrG/TssI (COG3501): G4Y78_RS04550 (WP_163831905.1, 691 aa), G4Y78_RS06495 (WP_163832258.1, 316 aa), G4Y78_RS07980 (WP_163832527.1, 666 aa), G4Y78_RS21285 (WP_163834911.1, 648 aa), G4Y78_RS23525 (WP_163835326.1, 698 aa), G4Y78_RS27700 (WP_163836172.1, 672 aa), G4Y78_RS29080 (WP_163836726.1, 707 aa)
- TssJ, Type VI secretion system outer membrane lipoprotein TssJ/VasD/EvfM/SciN (COG3521): G4Y78_RS04500 (WP_163831895.1, 165 aa)
- TssK, Type VI secretion system baseplate component TssK/ImpJ/VasE (COG3522): G4Y78_RS04505 (WP_163831896.1, 445 aa)
- TssL, Type VI secretion system membrane component TssL/VasF/DotU (COG3455): G4Y78_RS04510 (WP_163831897.1, 328 aa)
- TssM, Type VI secretion system membrane component TssM/ImcF/VasK (COG3523): G4Y78_RS04515 (WP_163831898.1, 1180 aa)
- Fha1, Type VI secretion system component, contains N-terminal FHA domain (COG3456): G4Y78_RS04495 (WP_163831894.1, 707 aa)
- PAAR, Type VI secretion system tip component, contains N-terminal Pro-Ala-Ala-Arg (PAAR) domain (COG4104): G4Y78_RS01960 (WP_163831145.1, 635 aa), G4Y78_RS06830 (WP_163832321.1, 465 aa), G4Y78_RS07010 (WP_163832354.1, 96 aa), G4Y78_RS12750 (WP_163833380.1, 95 aa), G4Y78_RS15355 (WP_163833858.1, 103 aa), G4Y78_RS20310 (WP_163834740.1, 95 aa), G4Y78_RS20990 (WP_163834858.1, 79 aa), G4Y78_RS29265 (WP_163836761.1, 96 aa), G4Y78_RS29960 (WP_163836892.1, 287 aa)
- TagF, Type VI secretion system regulator TagF/ImpM/SciT (COG3913): G4Y78_RS04520 (WP_163831899.1, 251 aa)
Not found in this genome: TssN (COG6047), TssO (COG6048), TagJ (COG4455), TagO (COG6040), Tai4 (COG6045), Tsi6 (COG6042), Tsi6 (COG6043), TsiV (COG6046), Tae4 (COG6044), VasL (COG6041)
